L-alanine degradation via transaminase pathway in Aphidius gifuensis

Class: Amino-acid degradation. Proteins placed by automatic annotation (unreviewed entries).

Sub-pathway: pyruvate from L-alanine
Step 1 of 1: alanine transaminase (EC 2.6.1.2). Genes: HCN44_010073 (A0A834XU12)
  L-alanine + 2-oxoglutarate = pyruvate + L-glutamate [RHEA:19453]
